# Borreliella burgdorferi Sh-2-82

Carbohydrate-active enzymes of this genome, by CAZy family (locus or protein name [GenBank protein]).
Taxonomy ID: 139
Lineage: cellular organisms; Bacteria; Pseudomonadati; Spirochaetota; Spirochaetia; Spirochaetales; Borreliaceae; Borreliella
Glycoside Hydrolases (GH) in 7 proteins; GlycosylTransferases (GT) in 7 proteins; Carbohydrate Esterases (CE) in 1 proteins; Carbohydrate-Binding Modules (CBM) in 3 proteins

GH3
  QIA15_03635 [WKC92806.1]
  QIA15_00540 [WKC92234.1]
GH23
  QIA15_01815 [WKC93030.1]
GH63
  QIA15_02395 [WKC92583.1]
GH77
  QIA15_01335 (MalQ) [WKC92384.1]
GH170
  QIA15_00035 [WKC92145.1]
GHnc
  QIA15_03155 [WKC92719.1]
GT2
  QIA15_03375 [WKC92760.1]
GT4
  QIA15_02780 [WKC92651.1]
GT28
  QIA15_04390 (MurG) [WKC92942.1]
GT51
  QIA15_04215 [WKC92911.1]
GT119
  QIA15_02030 (FtsW) [WKC93032.1]
  QIA15_04150 (RodA) [WKC92898.1]
GTnc
  QIA15_03875 [WKC92850.1]
CE9
  QIA15_01260 (NagA) [WKC92369.1]
CBM50
  QIA15_04365 [WKC92937.1]
CBM50+CBM50
  QIA15_01830 [WKC92474.1]
CBM50+CBM50+CBM50+CBM50+CBM50
  QIA15_03665 [WKC92811.1]